Pentose and glucuronate interconversions - Mycolicibacterium diernhoferi
KEGG pathway mdf00040
Organism: Mycolicibacterium diernhoferi (Prokaryotes > Bacteria > Actinomycetota > Mycolicibacterium)
Genes are placed on KEGG's reference pathway by orthology. The organism may not use every step.
Class: Metabolism > Carbohydrate metabolism

Reactions
  UDP-glucose <=> UDP-glucuronate. UDP-glucose + H2O + 2 NAD+ <=> UDP-glucuronate + 2 NADH + 2 H+ (R00286, EC 1.1.1.22). Catalysed by UDPglucose 6-dehydrogenase: K0O62_13940, K0O62_25685.
  Xylitol <=> D-Xylulose. Xylitol + NAD+ <=> D-Xylulose + NADH + H+ (R01896, EC 1.1.1.14). Catalysed by L-iditol 2-dehydrogenase: K0O62_06925, K0O62_08500.
  D-Xylulose <=> D-Xylulose 5-phosphate. ATP + D-Xylulose <=> ADP + D-Xylulose 5-phosphate (R01639, EC 2.7.1.17). Catalysed by xylulokinase: K0O62_13615, K0O62_25910.
  D-Glucose 1-phosphate => UDP-glucose. UTP + D-Glucose 1-phosphate <=> Diphosphate + UDP-glucose (R00289, EC 2.7.7.9). Catalysed by UTP--glucose-1-phosphate uridylyltransferase: K0O62_23475.
  2,5-Dioxopentanoate => 2-Oxoglutarate. 2,5-Dioxopentanoate + NADP+ + H2O <=> 2-Oxoglutarate + NADPH + H+ (R00264, EC 1.2.1.26). Catalysed by 2,5-dioxopentanoate dehydrogenase: K0O62_26375.
  D-Xylose <=> D-Xylulose (R01432, EC 5.3.1.5). Catalysed by xylose isomerase: xylA (K0O62_25900).
  D-Ribulose 5-phosphate <=> D-Xylulose 5-phosphate (R01529, EC 5.1.3.1). Catalysed by ribulose-phosphate 3-epimerase: rpe (K0O62_13335).
  D-Ribulose <=> D-Ribulose 5-phosphate. ATP + D-Ribulose <=> ADP + D-Ribulose 5-phosphate (R01526, EC 2.7.1.16). Catalysed by L-ribulokinase: araB (K0O62_08485).
  L-Arabinose <=> L-Ribulose (R01761, EC 5.3.1.4). Catalysed by L-arabinose isomerase: araA (K0O62_08495).
  L-Ribulose <=> L-Ribulose 5-phosphate. ATP + L-Ribulose <=> ADP + L-Ribulose 5-phosphate (R02439, EC 2.7.1.16). Catalysed by L-ribulokinase: araB.
  L-Ribulose 5-phosphate <=> D-Xylulose 5-phosphate (R05850, EC 5.1.3.4). Catalysed by L-ribulose-5-phosphate 4-epimerase: K0O62_08490.
